Organism: Oryza alta
Source: MapMan bin assignment (PLAZA 5.0)

Genes assigned to this bin (2):
- GWHGAZTO030811
- GWHGAZTO080474

MapMan bin: Lipid metabolism > lipid trafficking > endoplasmic reticulum-plastid lipid transfer > TGD lipid importer complex > permease component TGD1
Identifier: 5.8.2.2.1
Parent bin: Lipid metabolism > lipid trafficking > endoplasmic reticulum-plastid lipid transfer > TGD lipid importer complex
